# Amino sugar and nucleotide sugar metabolism - Candidatus Methylacidiphilum fumarolicum
KEGG pathway mfh00520
Organism: Candidatus Methylacidiphilum fumarolicum (Prokaryotes > Bacteria > Verrucomicrobiota > Methylacidiphilum)
Genes are placed on KEGG's reference pathway by orthology. The organism may not use every step.
Class: Metabolism > Glycan biosynthesis and metabolism

UDP-GlcA/GalA biosynthesis, UDP-Glc => UDP-GlcA => UDP-GalA (module M00999, complete in this genome)
1. UDP-glucose => UDP-glucuronate. UDP-glucose + H2O + 2 NAD+ <=> UDP-glucuronate + 2 NADH + 2 H+ (R00286, EC 1.1.1.22). Catalysed by UDPglucose 6-dehydrogenase: tuaD (MFUM_0009).
2. UDP-glucuronate <=> UDP-D-galacturonate (R01385, EC 5.1.3.6). Catalysed by UDP-glucuronate 4-epimerase: MFUM_0566.

UDP-MurNAc biosynthesis, Fru-6P => UDP-MurNAc (module M00995, partly present)
1. D-Fructose 6-phosphate => D-Glucosamine 6-phosphate. L-Glutamine + D-Fructose 6-phosphate <=> L-Glutamate + D-Glucosamine 6-phosphate (R00768, EC 2.6.1.16). Catalysed by glutamine---fructose-6-phosphate transaminase (isomerizing): glmS (MFUM_2278).
2. D-Glucosamine 6-phosphate <=> alpha-D-Glucosamine 1-phosphate. alpha-D-Glucosamine 1-phosphate <=> D-Glucosamine 6-phosphate (R02060, EC 5.4.2.10). Catalysed by phosphoglucosamine mutase: glmM (MFUM_0508).
3. alpha-D-Glucosamine 1-phosphate => N-Acetyl-alpha-D-glucosamine 1-phosphate. Acetyl-CoA + alpha-D-Glucosamine 1-phosphate <=> CoA + N-Acetyl-alpha-D-glucosamine 1-phosphate (R05332, EC 2.3.1.157). Catalysed by glucosamine-1-phosphate N-acetyltransferase: MFUM_1709.
4. N-Acetyl-alpha-D-glucosamine 1-phosphate => UDP-N-acetyl-alpha-D-glucosamine. Reaction R00416. No gene is listed for this step.
5. UDP-N-acetyl-alpha-D-glucosamine => UDP-N-acetyl-3-(1-carboxyvinyl)-D-glucosamine. Phosphoenolpyruvate + UDP-N-acetyl-alpha-D-glucosamine <=> UDP-N-acetyl-3-(1-carboxyvinyl)-D-glucosamine + Orthophosphate (R00660, EC 2.5.1.7). Catalysed by UDP-N-acetylglucosamine 1-carboxyvinyltransferase: murA (MFUM_0688).
6. UDP-N-acetyl-3-(1-carboxyvinyl)-D-glucosamine => UDP-N-acetylmuramate. Reaction R03191 or R03192. No gene is listed for this step.

UDP-Glc biosynthesis, Glc => UDP-Glc (module M00549, partly present)
1. alpha-D-Glucose => alpha-D-Glucose 6-phosphate. ATP + alpha-D-Glucose <=> ADP + alpha-D-Glucose 6-phosphate (R01786, EC 2.7.1.2). Catalysed by glucokinase: glk (MFUM_0339). Alternatively: Polyphosphate + alpha-D-Glucose <=> Polyphosphate + alpha-D-Glucose 6-phosphate (R02189, EC 2.7.1.63). Catalysed by polyphosphate glucokinase: MFUM_1268.
2. alpha-D-Glucose 6-phosphate <=> D-Glucose 1-phosphate. D-Glucose 1-phosphate <=> alpha-D-Glucose 6-phosphate (R00959, EC 5.4.2.2). Catalysed by phosphoglucomutase: manB (MFUM_0232).
3. D-Glucose 1-phosphate <=> UDP-glucose. Reaction R00289. No gene is listed for this step.

GDP-Man biosynthesis, Fru-6P => GDP-Man (module M01000, partly present)
1. D-Fructose 6-phosphate <=> D-Mannose 6-phosphate. D-Mannose 6-phosphate <=> D-Fructose 6-phosphate (R00772, EC 5.3.1.8). Catalysed by mannose-6-phosphate isomerase: MFUM_0621.
2. D-Mannose 6-phosphate <=> D-Mannose 1-phosphate. Reaction R01818. No gene is listed for this step.
3. D-Mannose 1-phosphate <=> GDP-mannose. GTP + D-Mannose 1-phosphate <=> Diphosphate + GDP-mannose (R00885, EC 2.7.7.13). Catalysed by mannose-1-phosphate guanylyltransferase: MFUM_0631.

Further reactions
- alpha-D-Galactose 1-phosphate <=> UDP-alpha-D-galactose. UDP-glucose + alpha-D-Galactose 1-phosphate <=> D-Glucose 1-phosphate + UDP-alpha-D-galactose (R00955, EC 2.7.7.12). Catalysed by UDPglucose--hexose-1-phosphate uridylyltransferase: galT (MFUM_0401).
- UDP-glucose <=> UDP-alpha-D-galactose (R00291, EC 5.1.3.2). Catalysed by UDP-glucose 4-epimerase: galE (MFUM_0709).
- N-Acetyl-D-glucosamine 6-phosphate => D-Glucosamine 6-phosphate. N-Acetyl-D-glucosamine 6-phosphate + H2O <=> D-Glucosamine 6-phosphate + Acetate (R02059, EC 3.5.1.25). Catalysed by N-acetylglucosamine-6-phosphate deacetylase: MFUM_1812.
- Chitobiose => N-Acetyl-D-glucosamine. Chitobiose + H2O <=> 2 N-Acetyl-D-glucosamine (R00022, EC 3.2.1.52). Catalysed by beta-N-acetylhexosaminidase: bglX (MFUM_2042).
- N-Acetylmuramic acid 6-phosphate <=> N-Acetyl-D-glucosamine 6-phosphate. (R)-Lactate + N-Acetyl-D-glucosamine 6-phosphate <=> N-Acetylmuramic acid 6-phosphate + H2O (R08555, EC 4.2.1.126). Catalysed by N-acetylmuramic acid 6-phosphate etherase: murQ (MFUM_1997).
- alpha-D-Glucose 6-phosphate <=> beta-D-Fructose 6-phosphate (R02740, EC 5.3.1.9). Catalysed by glucose-6-phosphate isomerase: pgi (MFUM_1211).
- alpha-D-Glucose 6-phosphate <=> D-Fructose 6-phosphate (R13199, EC 5.3.1.9). Catalysed by glucose-6-phosphate isomerase: pgi.
- D-Glucose 1-phosphate <=> ADP-glucose. ATP + D-Glucose 1-phosphate <=> Diphosphate + ADP-glucose (R00948, EC 2.7.7.27). Catalysed by glucose-1-phosphate adenylyltransferase: glgC (MFUM_2279).
- D-Glucose 1-phosphate <=> CDP-glucose. CTP + D-Glucose 1-phosphate <=> Diphosphate + CDP-glucose (R00956, EC 2.7.7.33). Catalysed by glucose-1-phosphate cytidylyltransferase: rfbF (MFUM_0740).
- D-Glucose 1-phosphate => dTDP-glucose. dTTP + D-Glucose 1-phosphate <=> Diphosphate + dTDP-glucose (R02328, EC 2.7.7.24). Catalysed by glucose-1-phosphate thymidylyltransferase: gcd (MFUM_2366), rffH (MFUM_2429).
- GDP-mannose <=> GDP-L-galactose (R00889, EC 5.1.3.18). Catalysed by GDP-D-mannose 3', 5'-epimerase: MFUM_2356.
- GDP-mannose <=> GDP-L-gulose (R07672, EC 5.1.3.18). Catalysed by GDP-D-mannose 3', 5'-epimerase: MFUM_2356.

Modules complete in this genome
- UDP-GlcA/GalA biosynthesis, UDP-Glc => UDP-GlcA => UDP-GalA (M00999)
